Biosynthesis of siderophore group nonribosomal peptides - Nostoc sp. CENA543
KEGG pathway noe01053
Organism: Nostoc sp. CENA543 (Prokaryotes > Bacteria > Cyanobacteriota > Nostoc)
Projected from a reference pathway through KEGG orthologs, so not all of it need apply to this organism.
Class: Metabolism > Metabolism of terpenoids and polyketides

Reactions
Chorismate <=> Isochorismate (R01717, EC 5.4.4.2). Catalysed by menaquinone-specific isochorismate synthase: CLI64_20385.
Isochorismate => Salicylate. Isochorismate <=> Salicylate + Pyruvate (R06602, EC 4.2.99.21). Catalysed by salicylate synthetase: CLI64_03750.
